Pathway: Fatty acid biosynthesis - Achromobacter spanius
KEGG pathway asw00061
Organism: Achromobacter spanius (Prokaryotes > Bacteria > Betaproteobacteria > Achromobacter)
Projected from a reference pathway through KEGG orthologs, so not all of it need apply to this organism.
Class: Metabolism > Lipid metabolism

Fatty acid biosynthesis, elongation (module M00083, complete in this genome):
1) Acetyl-[acyl-carrier protein] + Malonyl-[acyl-carrier protein] => Acetoacetyl-[acp]. Acetyl-[acyl-carrier protein] + Malonyl-[acyl-carrier protein] <=> Acetoacetyl-[acp] + CO2 + Acyl-carrier protein (R04355, EC 2.3.1.179, 2.3.1.41). Catalysed by 3-oxoacyl-[acyl-carrier-protein] synthase I: CVS48_15420; 3-oxoacyl-[acyl-carrier-protein] synthase II: CVS48_15405, fabF (CVS48_28305).
2) Acetoacetyl-[acp] <=> (3R)-3-Hydroxybutanoyl-[acyl-carrier protein]. (3R)-3-Hydroxybutanoyl-[acyl-carrier protein] + NADP+ <=> Acetoacetyl-[acp] + NADPH + H+ (R04533, EC 1.1.1.100). Catalysed by 3-oxoacyl-[acyl-carrier protein] reductase: CVS48_02240, CVS48_02395, CVS48_09030, CVS48_09215, CVS48_09320, fabG (CVS48_10240), CVS48_11200, CVS48_13635, CVS48_13950, CVS48_14115, CVS48_15410, CVS48_15830, CVS48_15980, CVS48_20845, CVS48_22615, CVS48_25885, fabG (CVS48_28315).
3) (3R)-3-Hydroxybutanoyl-[acyl-carrier protein] <=> But-2-enoyl-[acyl-carrier protein]. (3R)-3-Hydroxybutanoyl-[acyl-carrier protein] <=> But-2-enoyl-[acyl-carrier protein] + H2O (R04428, EC 4.2.1.59). Catalysed by 3-hydroxyacyl-[acyl-carrier-protein] dehydratase: fabZ (CVS48_17175).
4) But-2-enoyl-[acyl-carrier protein] <=> Butyryl-[acp]. Butyryl-[acp] + NAD+ <=> But-2-enoyl-[acyl-carrier protein] + NADH + H+ (R04429, EC 1.3.1.9). Catalysed by enoyl-[acyl-carrier protein] reductase I: CVS48_02860, CVS48_13155; enoyl-[acyl-carrier protein] reductase / trans-2-enoyl-CoA reductase (NAD+): CVS48_19680; enoyl-[acyl-carrier protein] reductase II: CVS48_25215. Alternatively: Butyryl-[acp] + NADP+ <=> But-2-enoyl-[acyl-carrier protein] + NADPH + H+ (R04430, EC 1.3.1.10). Catalysed by enoyl-[acyl-carrier protein] reductase I: CVS48_02860, CVS48_13155.
5) Butyryl-[acp] + Malonyl-[acyl-carrier protein] => 3-Oxohexanoyl-[acp]. Butyryl-[acp] + Malonyl-[acyl-carrier protein] <=> 3-Oxohexanoyl-[acp] + CO2 + Acyl-carrier protein (R04952, EC 2.3.1.179, 2.3.1.41). Catalysed by 3-oxoacyl-[acyl-carrier-protein] synthase I: CVS48_15420; 3-oxoacyl-[acyl-carrier-protein] synthase II: CVS48_15405, fabF.
6) 3-Oxohexanoyl-[acp] <=> (3R)-3-Hydroxyhexanoyl-[acyl-carrier protein]. (3R)-3-Hydroxyhexanoyl-[acyl-carrier protein] + NADP+ <=> 3-Oxohexanoyl-[acp] + NADPH + H+ (R04953, EC 1.1.1.100). Catalysed by 3-oxoacyl-[acyl-carrier protein] reductase: CVS48_02240, CVS48_02395, CVS48_09030, CVS48_09215, CVS48_09320, fabG, CVS48_11200, CVS48_13635, CVS48_13950, CVS48_14115, CVS48_15410, CVS48_15830, CVS48_15980, CVS48_20845, CVS48_22615, CVS48_25885.
7) (3R)-3-Hydroxyhexanoyl-[acyl-carrier protein] <=> trans-Hex-2-enoyl-[acp]. (3R)-3-Hydroxyhexanoyl-[acyl-carrier protein] <=> trans-Hex-2-enoyl-[acp] + H2O (R04954, EC 4.2.1.59). Catalysed by 3-hydroxyacyl-[acyl-carrier-protein] dehydratase: fabZ.
8) trans-Hex-2-enoyl-[acp] <=> Hexanoyl-[acp]. Hexanoyl-[acp] + NAD+ <=> trans-Hex-2-enoyl-[acp] + NADH + H+ (R04955, EC 1.3.1.9). Catalysed by enoyl-[acyl-carrier protein] reductase I: CVS48_02860, CVS48_13155; enoyl-[acyl-carrier protein] reductase / trans-2-enoyl-CoA reductase (NAD+): CVS48_19680; enoyl-[acyl-carrier protein] reductase II: CVS48_25215. Alternatively: Hexanoyl-[acp] + NADP+ <=> trans-Hex-2-enoyl-[acp] + NADPH + H+ (R04956, EC 1.3.1.10). Catalysed by enoyl-[acyl-carrier protein] reductase I: CVS48_02860, CVS48_13155.
9) Hexanoyl-[acp] + Malonyl-[acyl-carrier protein] => 3-Oxooctanoyl-[acp]. Hexanoyl-[acp] + Malonyl-[acyl-carrier protein] <=> 3-Oxooctanoyl-[acp] + CO2 + Acyl-carrier protein (R04957, EC 2.3.1.179, 2.3.1.41). Catalysed by 3-oxoacyl-[acyl-carrier-protein] synthase I: CVS48_15420; 3-oxoacyl-[acyl-carrier-protein] synthase II: CVS48_15405, fabF.
10) 3-Oxooctanoyl-[acp] <=> (3R)-3-Hydroxyoctanoyl-[acyl-carrier protein]. (3R)-3-Hydroxyoctanoyl-[acyl-carrier protein] + NADP+ <=> 3-Oxooctanoyl-[acp] + NADPH + H+ (R04536, EC 1.1.1.100). Catalysed by 3-oxoacyl-[acyl-carrier protein] reductase: CVS48_02240, CVS48_02395, CVS48_09030, CVS48_09215, CVS48_09320, fabG, CVS48_11200, CVS48_13635, CVS48_13950, CVS48_14115, CVS48_15410, CVS48_15830, CVS48_15980, CVS48_20845, CVS48_22615, CVS48_25885.
11) (3R)-3-Hydroxyoctanoyl-[acyl-carrier protein] <=> trans-Oct-2-enoyl-[acp]. (3R)-3-Hydroxyoctanoyl-[acyl-carrier protein] <=> trans-Oct-2-enoyl-[acp] + H2O (R04537, EC 4.2.1.59). Catalysed by 3-hydroxyacyl-[acyl-carrier-protein] dehydratase: fabZ.
12) trans-Oct-2-enoyl-[acp] <=> Octanoyl-[acp]. Octanoyl-[acp] + NAD+ <=> trans-Oct-2-enoyl-[acp] + NADH + H+ (R04958, EC 1.3.1.9). Catalysed by enoyl-[acyl-carrier protein] reductase I: CVS48_02860, CVS48_13155; enoyl-[acyl-carrier protein] reductase / trans-2-enoyl-CoA reductase (NAD+): CVS48_19680; enoyl-[acyl-carrier protein] reductase II: CVS48_25215. Alternatively: Octanoyl-[acp] + NADP+ <=> trans-Oct-2-enoyl-[acp] + NADPH + H+ (R04959, EC 1.3.1.10). Catalysed by enoyl-[acyl-carrier protein] reductase I: CVS48_02860, CVS48_13155.
13) Octanoyl-[acp] + Malonyl-[acyl-carrier protein] => 3-Oxodecanoyl-[acp]. Octanoyl-[acp] + Malonyl-[acyl-carrier protein] <=> 3-Oxodecanoyl-[acp] + CO2 + Acyl-carrier protein (R04960, EC 2.3.1.179, 2.3.1.41). Catalysed by 3-oxoacyl-[acyl-carrier-protein] synthase I: CVS48_15420; 3-oxoacyl-[acyl-carrier-protein] synthase II: CVS48_15405, fabF.
14) 3-Oxodecanoyl-[acp] <=> (3R)-3-Hydroxydecanoyl-[acyl-carrier protein]. (3R)-3-Hydroxydecanoyl-[acyl-carrier protein] + NADP+ <=> 3-Oxodecanoyl-[acp] + NADPH (R04534, EC 1.1.1.100). Catalysed by 3-oxoacyl-[acyl-carrier protein] reductase: CVS48_02240, CVS48_02395, CVS48_09030, CVS48_09215, CVS48_09320, fabG, CVS48_11200, CVS48_13635, CVS48_13950, CVS48_14115, CVS48_15410, CVS48_15830, CVS48_15980, CVS48_20845, CVS48_22615, CVS48_25885.
15) (3R)-3-Hydroxydecanoyl-[acyl-carrier protein] <=> trans-Dec-2-enoyl-[acp]. (3R)-3-Hydroxydecanoyl-[acyl-carrier protein] <=> trans-Dec-2-enoyl-[acp] + H2O (R04535, EC 4.2.1.59). Catalysed by 3-hydroxyacyl-[acyl-carrier-protein] dehydratase: fabZ.
16) trans-Dec-2-enoyl-[acp] <=> Decanoyl-[acp]. Decanoyl-[acp] + NAD+ <=> trans-Dec-2-enoyl-[acp] + NADH + H+ (R04961, EC 1.3.1.9). Catalysed by enoyl-[acyl-carrier protein] reductase I: CVS48_02860, CVS48_13155; enoyl-[acyl-carrier protein] reductase / trans-2-enoyl-CoA reductase (NAD+): CVS48_19680; enoyl-[acyl-carrier protein] reductase II: CVS48_25215. Alternatively: Decanoyl-[acp] + NADP+ <=> trans-Dec-2-enoyl-[acp] + NADPH + H+ (R04962, EC 1.3.1.10). Catalysed by enoyl-[acyl-carrier protein] reductase I: CVS48_02860, CVS48_13155.
17) Decanoyl-[acp] + Malonyl-[acyl-carrier protein] => 3-Oxododecanoyl-[acp]. Decanoyl-[acp] + Malonyl-[acyl-carrier protein] <=> 3-Oxododecanoyl-[acp] + CO2 + Acyl-carrier protein (R04963, EC 2.3.1.179, 2.3.1.41). Catalysed by 3-oxoacyl-[acyl-carrier-protein] synthase I: CVS48_15420; 3-oxoacyl-[acyl-carrier-protein] synthase II: CVS48_15405, fabF.
18) 3-Oxododecanoyl-[acp] <=> (3R)-3-Hydroxydodecanoyl-[acyl-carrier protein]. (3R)-3-Hydroxydodecanoyl-[acyl-carrier protein] + NADP+ <=> 3-Oxododecanoyl-[acp] + NADPH + H+ (R04964, EC 1.1.1.100). Catalysed by 3-oxoacyl-[acyl-carrier protein] reductase: CVS48_02240, CVS48_02395, CVS48_09030, CVS48_09215, CVS48_09320, fabG, CVS48_11200, CVS48_13635, CVS48_13950, CVS48_14115, CVS48_15410, CVS48_15830, CVS48_15980, CVS48_20845, CVS48_22615, CVS48_25885.
19) (3R)-3-Hydroxydodecanoyl-[acyl-carrier protein] <=> trans-Dodec-2-enoyl-[acp]. (3R)-3-Hydroxydodecanoyl-[acyl-carrier protein] <=> trans-Dodec-2-enoyl-[acp] + H2O (R04965, EC 4.2.1.59). Catalysed by 3-hydroxyacyl-[acyl-carrier-protein] dehydratase: fabZ.
20) trans-Dodec-2-enoyl-[acp] <=> Dodecanoyl-[acyl-carrier protein]. Dodecanoyl-[acyl-carrier protein] + NAD+ <=> trans-Dodec-2-enoyl-[acp] + NADH + H+ (R04724, EC 1.3.1.9). Catalysed by enoyl-[acyl-carrier protein] reductase I: CVS48_02860, CVS48_13155; enoyl-[acyl-carrier protein] reductase / trans-2-enoyl-CoA reductase (NAD+): CVS48_19680; enoyl-[acyl-carrier protein] reductase II: CVS48_25215. Alternatively: Dodecanoyl-[acyl-carrier protein] + NADP+ <=> trans-Dodec-2-enoyl-[acp] + NADPH + H+ (R04725, EC 1.3.1.10). Catalysed by enoyl-[acyl-carrier protein] reductase I: CVS48_02860, CVS48_13155.
21) Dodecanoyl-[acyl-carrier protein] + Malonyl-[acyl-carrier protein] => 3-Oxotetradecanoyl-[acp]. Dodecanoyl-[acyl-carrier protein] + Malonyl-[acyl-carrier protein] <=> 3-Oxotetradecanoyl-[acp] + CO2 + Acyl-carrier protein (R04726, EC 2.3.1.179, 2.3.1.41). Catalysed by 3-oxoacyl-[acyl-carrier-protein] synthase I: CVS48_15420; 3-oxoacyl-[acyl-carrier-protein] synthase II: CVS48_15405, fabF.
22) 3-Oxotetradecanoyl-[acp] <=> (3R)-3-Hydroxytetradecanoyl-[acyl-carrier protein]. (3R)-3-Hydroxytetradecanoyl-[acyl-carrier protein] + NADP+ <=> 3-Oxotetradecanoyl-[acp] + NADPH + H+ (R04566, EC 1.1.1.100). Catalysed by 3-oxoacyl-[acyl-carrier protein] reductase: CVS48_02240, CVS48_02395, CVS48_09030, CVS48_09215, CVS48_09320, fabG, CVS48_11200, CVS48_13635, CVS48_13950, CVS48_14115, CVS48_15410, CVS48_15830, CVS48_15980, CVS48_20845, CVS48_22615, CVS48_25885.
23) (3R)-3-Hydroxytetradecanoyl-[acyl-carrier protein] <=> trans-Tetradec-2-enoyl-[acp]. (3R)-3-Hydroxytetradecanoyl-[acyl-carrier protein] <=> trans-Tetradec-2-enoyl-[acp] + H2O (R04568, EC 4.2.1.59). Catalysed by 3-hydroxyacyl-[acyl-carrier-protein] dehydratase: fabZ.
24) trans-Tetradec-2-enoyl-[acp] <=> Tetradecanoyl-[acp]. Tetradecanoyl-[acp] + NAD+ <=> trans-Tetradec-2-enoyl-[acp] + NADH + H+ (R04966, EC 1.3.1.9). Catalysed by enoyl-[acyl-carrier protein] reductase I: CVS48_02860, CVS48_13155; enoyl-[acyl-carrier protein] reductase / trans-2-enoyl-CoA reductase (NAD+): CVS48_19680; enoyl-[acyl-carrier protein] reductase II: CVS48_25215. Alternatively: Tetradecanoyl-[acp] + NADP+ <=> trans-Tetradec-2-enoyl-[acp] + NADPH + H+ (R04967, EC 1.3.1.10). Catalysed by enoyl-[acyl-carrier protein] reductase I: CVS48_02860, CVS48_13155.
25) Tetradecanoyl-[acp] + Malonyl-[acyl-carrier protein] => 3-Oxohexadecanoyl-[acp]. Tetradecanoyl-[acp] + Malonyl-[acyl-carrier protein] <=> 3-Oxohexadecanoyl-[acp] + CO2 + Acyl-carrier protein (R04968, EC 2.3.1.179, 2.3.1.41). Catalysed by 3-oxoacyl-[acyl-carrier-protein] synthase I: CVS48_15420; 3-oxoacyl-[acyl-carrier-protein] synthase II: CVS48_15405, fabF.
26) 3-Oxohexadecanoyl-[acp] <=> (3R)-3-Hydroxypalmitoyl-[acyl-carrier protein]. (3R)-3-Hydroxypalmitoyl-[acyl-carrier protein] + NADP+ <=> 3-Oxohexadecanoyl-[acp] + NADPH + H+ (R04543, EC 1.1.1.100). Catalysed by 3-oxoacyl-[acyl-carrier protein] reductase: CVS48_02240, CVS48_02395, CVS48_09030, CVS48_09215, CVS48_09320, fabG, CVS48_11200, CVS48_13635, CVS48_13950, CVS48_14115, CVS48_15410, CVS48_15830, CVS48_15980, CVS48_20845, CVS48_22615, CVS48_25885.
27) (3R)-3-Hydroxypalmitoyl-[acyl-carrier protein] <=> trans-Hexadec-2-enoyl-[acp]. (3R)-3-Hydroxypalmitoyl-[acyl-carrier protein] <=> trans-Hexadec-2-enoyl-[acp] + H2O (R04544, EC 4.2.1.59). Catalysed by 3-hydroxyacyl-[acyl-carrier-protein] dehydratase: fabZ.
28) trans-Hexadec-2-enoyl-[acp] <=> Hexadecanoyl-[acp]. Hexadecanoyl-[acp] + NAD+ <=> trans-Hexadec-2-enoyl-[acp] + NADH + H+ (R04969, EC 1.3.1.9). Catalysed by enoyl-[acyl-carrier protein] reductase I: CVS48_02860, CVS48_13155; enoyl-[acyl-carrier protein] reductase / trans-2-enoyl-CoA reductase (NAD+): CVS48_19680; enoyl-[acyl-carrier protein] reductase II: CVS48_25215. Alternatively: Hexadecanoyl-[acp] + NADP+ <=> trans-Hexadec-2-enoyl-[acp] + NADPH + H+ (R04970, EC 1.3.1.10). Catalysed by enoyl-[acyl-carrier protein] reductase I: CVS48_02860, CVS48_13155.

Fatty acid biosynthesis, initiation (module M00082, complete in this genome):
1) Acetyl-CoA <=> Malonyl-CoA. ATP + Acetyl-CoA + HCO3- <=> ADP + Orthophosphate + Malonyl-CoA (R00742, EC 6.4.1.2). Catalysed by acetyl-CoA carboxylase, biotin carboxylase subunit: accC (CVS48_03180); acetyl-CoA carboxylase carboxyl transferase subunit alpha: CVS48_24045; acetyl-CoA carboxylase carboxyl transferase subunit beta: CVS48_28390; acetyl-CoA carboxylase biotin carboxyl carrier protein: CVS48_03185; acetyl-CoA/propionyl-CoA/long-chain acyl-CoA carboxylase, biotin carboxylase, biotin carboxyl carrier protein: CVS48_18480.
2) Malonyl-CoA => Malonyl-[acyl-carrier protein]. Malonyl-CoA + Acyl-carrier protein <=> CoA + Malonyl-[acyl-carrier protein] (R01626, EC 2.3.1.39). Catalysed by [acyl-carrier-protein] S-malonyltransferase: fabD (CVS48_28320).
3) From the substrate of step 1: Acetyl-CoA => Acetyl-[acyl-carrier protein]. Reaction R01624. No gene is listed for this step.
4) Acetyl-[acyl-carrier protein] + Malonyl-[acyl-carrier protein] => Acetoacetyl-[acp]. Reaction R04355 (CVS48_15420, CVS48_15405, fabF), as in step 1 of module M00083.
- Alternative to steps 3-4: Acetyl-CoA + Malonyl-[acyl-carrier protein] => Acetoacetyl-[acp]. Acetyl-CoA + Malonyl-[acyl-carrier protein] <=> Acetoacetyl-[acp] + CoA + CO2 (R10707, EC 2.3.1.180). Catalysed by 3-oxoacyl-[acyl-carrier-protein] synthase III: CVS48_06920, CVS48_28325.

Further reactions:
- Hexadecanoic acid => Palmitoyl-CoA. ATP + Hexadecanoic acid + CoA <=> AMP + Palmitoyl-CoA + Diphosphate (R01280, EC 6.2.1.3). Catalysed by long-chain-fatty-acid---CoA ligase: CVS48_01895, CVS48_02350, CVS48_07560, CVS48_11220, CVS48_21840, CVS48_23515, CVS48_23880.
- Acyl-[acyl-carrier protein] + Malonyl-[acyl-carrier protein] => 3-Oxoacyl-[acyl-carrier protein]. Acyl-[acyl-carrier protein] + Malonyl-[acyl-carrier protein] <=> 3-Oxoacyl-[acyl-carrier protein] + CO2 + Acyl-carrier protein (R02768, EC 2.3.1.179, 2.3.1.41). Catalysed by 3-oxoacyl-[acyl-carrier-protein] synthase I: CVS48_15420; 3-oxoacyl-[acyl-carrier-protein] synthase II: CVS48_15405, fabF.
- 3-Oxoacyl-[acyl-carrier protein] <=> (3R)-3-Hydroxyacyl-[acyl-carrier protein]. (3R)-3-Hydroxyacyl-[acyl-carrier protein] + NADP+ <=> 3-Oxoacyl-[acyl-carrier protein] + NADPH + H+ (R02767, EC 1.1.1.100). Catalysed by 3-oxoacyl-[acyl-carrier protein] reductase: CVS48_02240, CVS48_02395, CVS48_09030, CVS48_09215, CVS48_09320, fabG, CVS48_11200, CVS48_13635, CVS48_13950, CVS48_14115, CVS48_15410, CVS48_15830, CVS48_15980, CVS48_20845, CVS48_22615, CVS48_25885.
- (3R)-3-Hydroxyacyl-[acyl-carrier protein] <=> trans-2,3-Dehydroacyl-[acyl-carrier protein]. (3R)-3-Hydroxyacyl-[acyl-carrier protein] <=> trans-2,3-Dehydroacyl-[acyl-carrier protein] + H2O (R10208, EC 4.2.1.59). Catalysed by 3-hydroxyacyl-[acyl-carrier-protein] dehydratase: fabZ.
- trans-2,3-Dehydroacyl-[acyl-carrier protein] <=> Acyl-[acyl-carrier protein]. Acyl-[acyl-carrier protein] + NAD+ <=> trans-2,3-Dehydroacyl-[acyl-carrier protein] + NADH + H+ (R01403, EC 1.3.1.9). Catalysed by enoyl-[acyl-carrier protein] reductase I: CVS48_02860, CVS48_13155; enoyl-[acyl-carrier protein] reductase / trans-2-enoyl-CoA reductase (NAD+): CVS48_19680; enoyl-[acyl-carrier protein] reductase II: CVS48_25215.
- trans-2,3-Dehydroacyl-[acyl-carrier protein] <=> Acyl-[acyl-carrier protein]. Acyl-[acyl-carrier protein] + NADP+ <=> trans-2,3-Dehydroacyl-[acyl-carrier protein] + NADPH + H+ (R01404, EC 1.3.1.10). Catalysed by enoyl-[acyl-carrier protein] reductase I: CVS48_02860, CVS48_13155.
- Hexadecanoyl-[acp] + Malonyl-[acyl-carrier protein] => 3-Oxostearoyl-[acp]. Hexadecanoyl-[acp] + Malonyl-[acyl-carrier protein] <=> 3-Oxostearoyl-[acp] + Acyl-carrier protein + CO2 (R07762, EC 2.3.1.179, 2.3.1.41). Catalysed by 3-oxoacyl-[acyl-carrier-protein] synthase I: CVS48_15420; 3-oxoacyl-[acyl-carrier-protein] synthase II: CVS48_15405, fabF.
- 3-Oxostearoyl-[acp] <=> (3R)-3-Hydroxyoctadecanoyl-[acyl-carrier protein]. 3-Oxostearoyl-[acp] + NADPH + H+ <=> (3R)-3-Hydroxyoctadecanoyl-[acyl-carrier protein] + NADP+ (R07763, EC 1.1.1.100). Catalysed by 3-oxoacyl-[acyl-carrier protein] reductase: CVS48_02240, CVS48_02395, CVS48_09030, CVS48_09215, CVS48_09320, fabG, CVS48_11200, CVS48_13635, CVS48_13950, CVS48_14115, CVS48_15410, CVS48_15830, CVS48_15980, CVS48_20845, CVS48_22615, CVS48_25885.
- (3R)-3-Hydroxyoctadecanoyl-[acyl-carrier protein] <=> (2E)-Octadecenoyl-[acp]. (3R)-3-Hydroxyoctadecanoyl-[acyl-carrier protein] <=> (2E)-Octadecenoyl-[acp] + H2O (R07764, EC 2.3.1.-, 4.2.1.-). Catalysed by 3-hydroxyacyl-[acyl-carrier-protein] dehydratase: fabZ.
- (2E)-Octadecenoyl-[acp] <=> Octadecanoyl-[acyl-carrier protein]. (2E)-Octadecenoyl-[acp] + NADH + H+ <=> Octadecanoyl-[acyl-carrier protein] + NAD+ (R07765, EC 1.3.1.9). Catalysed by enoyl-[acyl-carrier protein] reductase I: CVS48_02860, CVS48_13155; enoyl-[acyl-carrier protein] reductase II: CVS48_25215.
- Long-chain fatty acid => Long-chain acyl-CoA. ATP + Long-chain fatty acid + CoA <=> AMP + Diphosphate + Long-chain acyl-CoA (R00390, EC 6.2.1.3). Catalysed by long-chain-fatty-acid---CoA ligase: CVS48_01895, CVS48_02350, CVS48_07560, CVS48_11220, CVS48_21840, CVS48_23515, CVS48_23880.

Other genes on the map:
- CVS48_15470: acyl carrier protein [K02078]
- CVS48_15475: acyl carrier protein [K02078]
- CVS48_28310: acyl carrier protein [K02078]

Modules complete in this genome:
- beta-Oxidation, acyl-CoA synthesis (M00086)
- Fatty acid biosynthesis, initiation (M00082)
- Fatty acid biosynthesis, elongation (M00083)
